A KEGG organism pathway
Organism: Pyrenophora tritici-repentis (Eukaryotes > Fungi > Ascomycetes > Dothideomycetes)
The steps and any description are KEGG's general ones. This genome's genes are matched to them by orthology.

## Reaction sequence 1
Step 1: Palmitoyl-CoA => 3-Dehydrosphinganine. Palmitoyl-CoA + L-Serine <=> 3-Dehydrosphinganine + CoA + CO2 (R01281, EC 2.3.1.50). Catalysed by serine palmitoyltransferase: PtrM4_102800 (6344255), PtrM4_047830 (6344569).
Step 2: 3-Dehydrosphinganine => Sphinganine. Sphinganine + NADP+ <=> 3-Dehydrosphinganine + NADPH + H+ (R02978, EC 1.1.1.102). Catalysed by 3-dehydrosphinganine reductase: PtrM4_010870 (6340049), PtrM4_142550 (6350291).
Step 3: Sphinganine => Dihydroceramide. Acyl-CoA + Sphinganine <=> CoA + Dihydroceramide (R06517, EC 2.3.1.297). Catalysed by very-long-chain ceramide synthase: PtrM4_028110 (6339543), PtrM4_083020 (6348380).
Step 4: Dihydroceramide => N-Acylsphingosine. Dihydroceramide + 2 Ferrocytochrome b5 + Oxygen + 2 H+ <=> N-Acylsphingosine + 2 Ferricytochrome b5 + 2 H2O (R06519, EC 1.14.19.17). Catalysed by sphingolipid 4-desaturase/C4-monooxygenase: PtrM4_093760 (6342166).
Step 5: N-Acylsphingosine => Sphingosine. N-Acylsphingosine + H2O <=> Fatty acid + Sphingosine (R01494, EC 3.5.1.23). Catalysed by neutral ceramidase: PtrM4_061480 (6340816).

## Reaction sequence 2
Step 1: Sphingosine => Sphingosine 1-phosphate. Sphingosine + ATP <=> Sphingosine 1-phosphate + ADP (R01926, EC 2.7.1.91). Catalysed by sphingosine kinase: PtrM4_000910 (6349712).
Step 2: Sphingosine 1-phosphate => Ethanolamine phosphate. Sphingosine 1-phosphate <=> Ethanolamine phosphate + Hexadecenal (R06516, EC 4.1.2.27). Catalysed by sphinganine-1-phosphate aldolase: PtrM4_102650 (6344267).

## Further reactions
- N-Acylsphingosine => Glucosylceramide. UDP-glucose + N-Acylsphingosine <=> UDP + Glucosylceramide (R01497, EC 2.4.1.80). Catalysed by ceramide glucosyltransferase: PtrM4_133110 (6349324).
- Dihydroceramide => Sphinganine. Dihydroceramide + H2O <=> Fatty acid + Sphinganine (R06518, EC 3.5.1.23). Catalysed by dihydroceramidase: PtrM4_008180 (6338862), PtrM4_012060 (6340034); neutral ceramidase: PtrM4_061480.
- Sphinganine => Sphinganine 1-phosphate. ATP + Sphinganine <=> ADP + Sphinganine 1-phosphate (R02976, EC 2.7.1.91). Catalysed by sphingosine kinase: PtrM4_000910.
- Sphinganine 1-phosphate => Ethanolamine phosphate. Sphinganine 1-phosphate <=> Ethanolamine phosphate + Hexadecanal (R02464, EC 4.1.2.27). Catalysed by sphinganine-1-phosphate aldolase: PtrM4_102650.
- Sphinganine 1-phosphate => Sphinganine. Sphinganine 1-phosphate + H2O <=> Sphinganine + Orthophosphate (R06520, EC 3.1.3.4, 3.1.3.-). Catalysed by dihydrosphingosine 1-phosphate phosphatase: PtrM4_035280 (6347334).
- Sphinganine => Phytosphingosine. Sphinganine + 2 Ferrocytochrome b5 + Oxygen + 2 H+ <=> Phytosphingosine + 2 Ferricytochrome b5 + H2O (R06525, EC 1.14.18.5). Catalysed by sphinganine C4-monooxygenase: PtrM4_078730 (6348778).
- Phytosphingosine => Phytoceramide. C26-CoA + Phytosphingosine <=> CoA + Phytoceramide (R06527, EC 2.3.1.297). Catalysed by very-long-chain ceramide synthase: PtrM4_028110, PtrM4_083020.
- Phytoceramide => Phytosphingosine. Phytoceramide + H2O <=> Fatty acid + Phytosphingosine (R06528, EC 3.5.1.23). Catalysed by neutral ceramidase: PtrM4_061480.
- Dihydroceramide => Phytoceramide. Dihydroceramide + 2 Ferrocytochrome b5 + Oxygen + 2 H+ <=> Phytoceramide + 2 Ferricytochrome b5 + H2O (R06526, EC 1.14.18.5). Catalysed by sphinganine C4-monooxygenase: PtrM4_078730.
- Sphingomyelin => N-Acylsphingosine. Sphingomyelin + H2O <=> N-Acylsphingosine + Choline phosphate (R02541, EC 3.1.4.12). Catalysed by sphingomyelin phosphodiesterase 2: PtrM4_025530 (6339321).
- Digalactosylceramide => Galactosylceramide. Digalactosylceramide + H2O <=> Galactosylceramide + D-Galactose (R04019, EC 3.2.1.22). Catalysed by alpha-galactosidase: PtrM4_005560 (6338500), PtrM4_094610 (6342084), PtrM4_053440 (6345053), PtrM4_127360 (6347795), PtrM4_073140 (6349402).
- Glucosylceramide => N-Acylsphingosine. Glucosylceramide + H2O <=> D-Glucose + N-Acylsphingosine (R01498, EC 3.2.1.45). Catalysed by glucosylceramidase: PtrM4_035680 (6347372).
- Lactosylceramide => Glucosylceramide. Lactosylceramide + H2O <=> Glucosylceramide + D-Galactose (R03355, EC 3.2.1.23). Catalysed by beta-galactosidase: PtrM4_065560 (6341191), PtrM4_050250 (6344785), PtrM4_038390 (6345784).
- Gangliotriaosylceramide-II3 sulfate => Lactosylceramide sulfate. Gangliotriaosylceramide-II3 sulfate + H2O <=> Lactosylceramide sulfate + N-Acetyl-D-galactosamine (R12963, EC 3.2.1.52). Catalysed by hexosaminidase: PtrM4_047320 (6344523), PtrM4_084670 (6348254), PtrM4_001850 (6349797).
- Globoside => alpha-D-Galactosyl-(1->4)-beta-D-galactosyl-(1->4)-beta-D-glucosyl-(1<->1)-ceramide. alpha-D-Galactosyl-(1->4)-beta-D-galactosyl-(1->4)-beta-D-glucosyl-(1<->1)-ceramide + N-Acetyl-D-galactosamine <=> Globoside + H2O (R04184, EC 3.2.1.52). Catalysed by hexosaminidase: PtrM4_047320, PtrM4_084670, PtrM4_001850.
- alpha-D-Galactosyl-(1->4)-beta-D-galactosyl-(1->4)-beta-D-glucosyl-(1<->1)-ceramide => Lactosylceramide. alpha-D-Galactosyl-(1->4)-beta-D-galactosyl-(1->4)-beta-D-glucosyl-(1<->1)-ceramide + H2O <=> D-Galactose + Lactosylceramide (R03618, EC 3.2.1.22). Catalysed by alpha-galactosidase: PtrM4_005560, PtrM4_094610, PtrM4_053440, PtrM4_127360, PtrM4_073140.
- N-Acetyl-D-galactosaminyl-(N-acetylneuraminyl)-D-galactosyl-D-glucosylceramide => GM3. N-Acetyl-D-galactosaminyl-(N-acetylneuraminyl)-D-galactosyl-D-glucosylceramide + H2O <=> GM3 + N-Acetyl-D-galactosamine (R04586, EC 3.2.1.52). Catalysed by hexosaminidase: PtrM4_047320, PtrM4_084670, PtrM4_001850.
- GA2 => Lactosylceramide. GA2 + H2O <=> Lactosylceramide + N-Acetyl-D-galactosamine (R03492, EC 3.2.1.52). Catalysed by hexosaminidase: PtrM4_047320, PtrM4_084670, PtrM4_001850.
- D-Glucosylsphingosine => Sphingosine. D-Glucosylsphingosine + H2O <=> D-Glucose + Sphingosine (R13178, EC 3.2.1.45). Catalysed by glucosylceramidase: PtrM4_035680.

The pathway described above: Sphingolipid metabolism - Pyrenophora tritici-repentis
KEGG pathway ptrr00600
Class: Metabolism > Lipid metabolism

## Modules complete in this genome
- Sphingosine biosynthesis (M00099)
- Sphingosine degradation (M00100)
- Ceramide biosynthesis (M00094)
